Folate biosynthesis in Sediminibacillus halophilus CGMCC 1 6199
Subsystem of EMBL GEMs Sediminibacillus halophilus CGMCC 1 6199, a genome-scale metabolic model of Sediminibacillus halophilus CGMCC 1 6199. It holds 3 reactions and 2 genes.
The model file names no subsystems; reactions are grouped by the subsystem or pathway that their identifiers have in BiGG, VMH, KEGG or MetaCyc, so a group may be only a fragment of its pathway.

1. Dihydroneopterin aldolase (DHNPA_1)
   Dihydroneopterin → Glycolaldehyde + 2 Amino 4 hydroxy 6 hydroxymethyl 7 8 dihydropteridine  (cytosol)
   Genes: WP_074601160.1

2. Dihydropteroate synthase (DHPS)
   4-Aminobenzoate + 2 Amino 4 hydroxy 6 hydroxymethyl 7 8 dihydropteridine → Dihydropteroate + H2O  (cytosol)
   Genes: WP_074601161.1

3. PABB, EC 2.6.1.85
   Chorismate + Ammonium → 4-amino-4-deoxychorismate + H2O  (cytosol)